A KEGG organism pathway
Organism: Chelativorans sp. AA-79 (Prokaryotes > Bacteria > Alphaproteobacteria > Chelativorans)
The steps and any description are KEGG's general ones. This genome's genes are matched to them by orthology.

Reactions
1-Acyl-sn-glycerol 3-phosphate => Phosphatidate. Phosphatidate + CoA <=> 1-Acyl-sn-glycerol 3-phosphate + Acyl-CoA (R02241, EC 2.3.1.51). Catalysed by 1-acyl-sn-glycerol-3-phosphate acyltransferase: PVE73_03580.
UDP-glucose => UDP-6-sulfoquinovose. UDP-glucose + Sulfite <=> UDP-6-sulfoquinovose + H2O (R05775, EC 3.13.1.1). Catalysed by UDP-sulfoquinovose synthase: PVE73_09705.
Glycerol => sn-Glycerol 3-phosphate. ATP + Glycerol <=> ADP + sn-Glycerol 3-phosphate (R00847, EC 2.7.1.30). Catalysed by glycerol kinase: glpK (PVE73_15015).
Acyl phosphate + sn-Glycerol 3-phosphate => 1-Acyl-sn-glycerol 3-phosphate. Acyl phosphate + sn-Glycerol 3-phosphate <=> 1-Acyl-sn-glycerol 3-phosphate + Orthophosphate (R12241, EC 2.3.1.275). Catalysed by acyl phosphate:glycerol-3-phosphate acyltransferase: plsY (PVE73_12710).
Glycerone => Glycerone phosphate. Phosphoenolpyruvate + Glycerone <=> Pyruvate + Glycerone phosphate (R01012, EC 2.7.1.121). Catalysed by phosphoenolpyruvate---glycerone phosphotransferase subunit DhaK: PVE73_14035; phosphoenolpyruvate---glycerone phosphotransferase subunit DhaL: PVE73_14030.
D-Glyceraldehyde <=> D-Glycerate. D-Glyceraldehyde + NAD+ + H2O <=> D-Glycerate + NADH + H+ (R01752, EC 1.2.1.3). Catalysed by aldehyde dehydrogenase (NAD+): PVE73_22225, PVE73_22615, PVE73_23460.
D-Glycerate => 2-Phospho-D-glycerate. D-Glycerate + ATP <=> 2-Phospho-D-glycerate + ADP (R08572, EC 2.7.1.165). Catalysed by glycerate 2-kinase: PVE73_04135.
Acyl-[acyl-carrier protein] => Acyl phosphate. Acyl-[acyl-carrier protein] + Orthophosphate <=> Acyl phosphate + Acyl-carrier protein (R12240, EC 2.3.1.274). Catalysed by phosphate acyltransferase: plsX (PVE73_15140).

Compounds on the reference map, across all species
UDP-glucose; Acyl-CoA; sn-Glycerol 3-phosphate; D-Glucose 1-phosphate; Glycerone phosphate; Glycerol; Fatty acid; Acyl-[acyl-carrier protein]; Glycerone; 3-Phospho-D-glycerate; D-Glycerate; Phosphatidate; Triacylglycerol; D-Glyceraldehyde; 2-Phospho-D-glycerate; 1,2-Diacyl-sn-glycerol; 1-Acyl-sn-glycerol 3-phosphate; 3-Hydroxypropanal; 1-Acylglycerol; Acyl phosphate; Propane-1,3-diol; 1,2-Diacyl-3-beta-D-galactosyl-sn-glycerol; 3-D-Glucosyl-1,2-diacylglycerol; 2-Acyl-3-O-(beta-D-galactosyl)-sn-glycerol; 1,2-Diacyl-3-[3-(alpha-D-N-acetylneuraminyl)-beta-D-galactosyl]-sn-glycerol; 3-beta-D-Galactosyl-sn-glycerol; Digalactosyl-diacylglycerol; Acyl1-monogalactosyl-diacylglycerol; Diglucosyldiacylglycerol; Glycerophosphoglycoglycerolipid; Lipoteichoic acid; 1,2-Diacyl-3-alpha-D-glucosyl-sn-glycerol; alpha-Kojibiosyldiacylglycerol; UDP-6-sulfoquinovose; Sulfoquinovosyldiacylglycerol; Glycerophosphoglycoglycerolipid; Lipoteichoic acid; 1,2-Diacyl-3-O-[beta-D-galactosyl-(1->6)-beta-D-galactosyl]-sn-glycerol

This pathway is Glycerolipid metabolism - Chelativorans sp. AA-79.
KEGG pathway chea00561
Class: Metabolism > Lipid metabolism

Related pathways
Glycolysis / Gluconeogenesis; Fatty acid degradation; Glycerophospholipid metabolism
